L-homocysteine biosynthesis in Providencia burhodogranariea DSM 19968

Class: Amino-acid biosynthesis. Proteins placed by automatic annotation (unreviewed entries).

Sub-pathway: L-homocysteine from S-adenosyl-L-homocysteine
Step 1 of 1: adenosylhomocysteinase (EC 3.13.2.1). Genes: OOA_06011 (K8WQW3)
  S-adenosyl-L-homocysteine + H2O = L-homocysteine + adenosine [RHEA:21708]
